# Hepatitis B - Mus musculus (house mouse)
KEGG pathway mmu05161
Organism: Mus musculus (house mouse) (Eukaryotes > Animals > Mammals > Rodents)
Class: Human Diseases > Infectious disease: viral

Hepatitis B virus (HBV) is an enveloped virus and contains a partially double-stranded relaxed circular DNA (RC-DNA) genome. After entry into hepatocytes, HBV RC-DNA is transported to the nucleus and converted into a covalently closed circular molecule cccDNA. The cccDNA is the template for transcription of all viral RNAs including the pregenomic RNA (pgRNA), encoding for 7 viral proteins: large, middle, and small envelope proteins (LHBs, MHBs, and SHBs) that form the surface antigen (HBsAg), the core antigen (HBcAg), the e antigen (HBeAg), the HBV polymerase, and the regulatory protein X (HBx). The pgRNA interacts with the viral polymerase protein to initiate the encapsidation into the core particles. Through endoplasmic reticulum, the core particles finish assembling with the envelope proteins and are released. HBV infection leads to a wide spectrum of liver diseases raging from chronic hepatitis, cirrhosis to hepatocellular carcinoma. The mechanism of liver injury is still not clear. However, HBV proteins target host proteins, involved in a variety of functions, thus regulating transcription, cellular signaling cascades, proliferation, differentiation, and apoptosis.

Interactions and regulation:
* Key: -> activation, -| inhibition, => induced expression, =| repressed expression, --- binding, -+- dissociation, ..> indirect effect, -/- lost interaction, ... state change.
* Tgfb1/Tgfb2/Tgfb3 -> the complex of Tgfbr1 + Tgfbr2
* Tgfbr1 -> Smad3 (phosphorylation)
* Smad3 ... Smad3
* Smad3 => Cdkn1a
* Mapk10/Mapk8/Mapk9 -> Smad3 (phosphorylation)
* Smad3 => Myc
* Egr2/Egr3 => Fasl
* Egr2/Egr3 --- Crebbp/Ep300
* Nfkb1 -| Nfkb1/Rela
* Nfkb1/Rela => Mmp9; Bcl2
* Nfkb1/Rela -+- Nfkbia
* Fasl -> Fas
* Fas -> Fadd
* Fadd -> Casp8
* Casp8 -> Bid; Casp3
* Pik3ca group (Pik3ca, Pik3cd, Pik3r1, Pik3r2, Pik3r3, Pik3cb) -> Akt1/Akt2/Akt3 (phosphorylation, indirect effect)
* Akt1/Akt2/Akt3 -> Chuk/Ikbkb/Ikbkg (phosphorylation)
* Akt1/Akt2/Akt3 -| Bad (phosphorylation)
* Chuk/Ikbkb/Ikbkg -> Nfkbia
* Casp12 -> Casp3
* Trp53 => Bax; Fas; Cdkn1a
* Cdkn1a -| the complex of Ccne1/Ccne2 + Cdk2; the complex of Cdk2 + Ccna1/Ccna2
* the complex of Ccne1/Ccne2 + Cdk2 -> Rb1
* Rb1 -+- E2f1/E2f3/E2f2
* Bcl2 -| Bax
* Apaf1 -> Casp9
* Apaf1 --- Cycs/Cyct
* Casp9 -> Casp3
* Birc5 -| Casp9; Casp3
* Atp6ap1 --- Prkca/Prkcb/Prkcg
* Ccne1/Ccne2 -+- Rb1
* Jak1 group (Jak1, Jak2, Jak3, Tyk2) -> Stat1 group (Stat1, Stat2, Stat4, Stat5a, Stat5b, Stat6); Stat3 (phosphorylation)
* Mapk10/Mapk8/Mapk9 -> Jun; Smad4
* Nfatc1 group (Nfatc1, Nfatc2, Nfatc3, Nfatc4) => Tnf
* Calcium cation -> Ptk2b
* Ptk2b -> Src
* Src -> Grb2
* Grb2 -> Sos1/Sos2
* Sos1/Sos2 -> Hras/Kras/Nras
* Hras/Kras/Nras -> Braf/Raf1/Araf; Map3k1
* Braf/Raf1/Araf -> Map2k1/Map2k2 (phosphorylation)
* Map2k1/Map2k2 -> Mapk1/Mapk3 (phosphorylation)
* Mapk1/Mapk3 -> Atf2 group (Atf2, Atf4, Creb1, Creb3, Atf6b, Creb3l2, Creb3l3, Creb5, Creb3l1, Creb3l4) (phosphorylation, indirect effect)
* Prkca/Prkcb/Prkcg -> Braf/Raf1/Araf
* Nfkbia -+- Nfkb1/Rela
* the complex of Atf2 group + Atf2 => Pcna
* Fos/Jun => Mmp9
* Tlr2 -> the complex of Myd88 + Tirap
* the complex of Myd88 + Tirap -> the complex of Irak1 + Irak4
* the complex of Irak1 + Irak4 -> Tirap
* Nfkb1/Rela => Tnf; Il6
* Irak4 -> Tlr4; Traf6
* Tlr4 -> Ticam2
* Ticam2 -> Ticam1
* Ticam1 -> Traf3
* Traf3 -> Tbk1
* Traf6 -> Tab1
* Tlr3 -> Ticam1
* Map3k7 -> Chuk/Ikbkb/Ikbkg; Map2k1/Map2k2; Map2k3/Map2k6; Map2k4/Map2k7 (phosphorylation)
* Chuk/Ikbkb/Ikbkg phosphorylates Nfkbia
* Map2k3/Map2k6 -> Mapk11 group (Mapk11, Mapk13, Mapk14, Mapk12) (phosphorylation)
* Mapk11 group -> Jun group (Jun, Mapk10, Mapk8, Mapk9)
* Map2k1/Map2k2 -> Mapk11 group; Mapk10/Mapk8/Mapk9 (phosphorylation)
* Mapk10/Mapk8/Mapk9 -> Src
* Mapk10/Mapk8/Mapk9 -> Jun group (phosphorylation)
* Ifna1 group (Ifna1, Ifna11, Ifna2, Ifna4, Ifna5, Ifna6, Ifna7, Ifna9, Ifnab, Ifna13, Ifna16, Ifna15, Ifna12, Ifna14) -> Ifnar1
* Ifnar1 -> the complex of Stat1 + Stat2 (phosphorylation, indirect effect)
* the complex of Stat1 + Stat2 => Myd88
* Rigi -> Mavs
* Mavs -> Traf3
* Ifih1 -> Mavs
* the complex of Tbk1 + Ikbke -> Irf7/Irf3 (phosphorylation)
* Irf7/Irf3 => Ifna1 group; Ifnb1

Genes:
* Gm2423 (100039786): 14-3-3 protein theta-like [K16197]
* Ticam1 (106759): TIR domain-containing adapter molecule 1 [K05842]
* Ddb2 (107986): DNA damage-binding protein 2 isoform 1 [K10140]
* Braf (109880): serine/threonine-protein kinase B-raf [K04365; EC 2.7.11.1]
* Raf1 (110157): RAF proto-oncogene serine/threonine-protein kinase isoform 1 [K04366; EC 2.7.11.1]
* D1Pas1 (110957): putative ATP-dependent RNA helicase Pl10 [K11594; EC 5.6.2.7]
* Akt1 (11651): RAC-alpha serine/threonine-protein kinase isoform 1 [K04456; EC 2.7.11.1]
* Akt2 (11652): RAC-beta serine/threonine-protein kinase [K04456; EC 2.7.11.1]
* Tirap (117149): toll/interleukin-1 receptor domain-containing adapter protein [K05403]
* Apaf1 (11783): apoptotic protease-activating factor 1 isoform 1 [K02084]
* Birc5 (11799): baculoviral IAP repeat-containing protein 5 isoform 1 [K08731]
* Araf (11836): serine/threonine-protein kinase A-Raf isoform 1 [K08845; EC 2.7.11.1]
* Atf2 (11909): cyclic AMP-dependent transcription factor ATF-2 isoform 1 [K04450]
* Atf4 (11911): cyclic AMP-dependent transcription factor ATF-4 [K04374]
* Bad (12015): bcl2-associated agonist of cell death isoform 1 [K02158]
* Bax (12028): apoptosis regulator BAX isoform 1 [K02159]
* Bcl2 (12043): apoptosis regulator Bcl-2 isoform 1 [K02161]
* Bid (12122): BH3-interacting domain death agonist [K04726]
* Casp12 (12364): caspase-12 [K04741; EC 3.4.22.-]
* Casp3 (12367): caspase-3 [K02187; EC 3.4.22.56]
* Casp8 (12370): caspase-8 isoform 1 [K04398; EC 3.4.22.61]
* Casp9 (12371): caspase-9 isoform 1 precursor [K04399; EC 3.4.22.62]
* Ccna1 (12427): cyclin-A1 [K06627]
* Ccna2 (12428): cyclin-A2 [K06627]
* Ccne1 (12447): G1/S-specific cyclin-E1 [K06626]
* Ccne2 (12448): G1/S-specific cyclin-E2 isoform 1 [K06626]
* Cdk2 (12566): cyclin-dependent kinase 2 isoform 1 [K02206; EC 2.7.11.22]
* Cdkn1a (12575): cyclin-dependent kinase inhibitor 1 [K06625]
* Chuk (12675): inhibitor of nuclear factor kappa-B kinase subunit alpha isoform 2 [K04467; EC 2.7.11.10]
* Creb1 (12912): cyclic AMP-responsive element-binding protein 1 isoform A [K05870]
* Creb3 (12913): cyclic AMP-responsive element-binding protein 3 [K09048]
* Crebbp (12914): histone lysine acetyltransferase CREBBP [K04498; EC 2.3.1.48]
* Atf6b (12915): cyclic AMP-dependent transcription factor ATF-6 beta [K09049]
* Cycs (13063): cytochrome c, somatic [K08738]
* Cyct (13067): cytochrome c, testis-specific [K08738]
* Ddb1 (13194): DNA damage-binding protein 1 isoform 2 [K10610]
* Ddx3x (13205): ATP-dependent RNA helicase DDX3X [K11594; EC 5.6.2.7]
* E2f1 (13555): transcription factor E2F1 isoform a [K17454]
* E2f3 (13557): transcription factor E2F3 isoform E2f3a [K06620]
* Egr2 (13654): E3 SUMO-protein ligase EGR2 isoform 1 [K12496]
* Egr3 (13655): early growth response protein 3 isoform 1 [K12497]
* Elk1 (13712): ETS domain-containing protein Elk-1 [K04375]
* Fadd (14082): FAS-associated death domain protein [K02373]
* Fas (14102): tumor necrosis factor receptor superfamily member 6 isoform 1 precursor [K04390]
* Fasl (14103): tumor necrosis factor ligand superfamily member 6 isoform 1 [K04389]
* Fos (14281): protein c-Fos [K04379]
* Tlr3 (142980): toll-like receptor 3 precursor [K05401]
* Grb2 (14784): growth factor receptor-bound protein 2 [K04364]
* Hras (15461): GTPase HRas isoform 1 [K02833]
* Hspg2 (15530): basement membrane-specific heparan sulfate proteoglycan core protein precursor [K06255]
* Ifna1 (15962): interferon alpha-1 precursor [K05414]
* Ifna11 (15964): interferon alpha-11 precursor [K05414]
* Ifna2 (15965): interferon alpha-2 precursor [K05414]
* Ifna4 (15967): interferon alpha-4 precursor [K05414]
* Ifna5 (15968): interferon alpha-5 precursor [K05414]
* Ifna6 (15969): interferon alpha-6 precursor [K05414]
* Ifna7 (15970): interferon alpha-7 precursor [K05414]
* Ifna9 (15972): interferon alpha-9 precursor [K05414]
* Ifnab (15974): interferon alpha family, gene B precursor [K05414]
* Ifnar1 (15975): interferon alpha/beta receptor 1 precursor [K05130]
* Ifnb1 (15977): interferon beta precursor [K05415]
* Ikbkb (16150): inhibitor of nuclear factor kappa-B kinase subunit beta isoform 1 [K07209; EC 2.7.11.10]
* Ikbkg (16151): NF-kappa-B essential modulator isoform 1 [K07210]
* Irak1 (16179): interleukin-1 receptor-associated kinase 1 isoform 4 [K04730; EC 2.7.11.1]
* Il6 (16193): interleukin-6 isoform 1 precursor [K05405]
* Jak1 (16451): tyrosine-protein kinase JAK1 isoform 2 [K11217; EC 2.7.10.2]
* Jak2 (16452): tyrosine-protein kinase JAK2 [K04447; EC 2.7.10.2]
* Jak3 (16453): tyrosine-protein kinase JAK3 [K11218; EC 2.7.10.2]
* Jun (16476): transcription factor Jun [K04448]
* Kras (16653): GTPase KRas isoform 2 [K07827]
* Smad3 (17127): mothers against decapentaplegic homolog 3 [K23605]
* Smad4 (17128): mothers against decapentaplegic homolog 4 isoform 1 [K04501]
* Mmp9 (17395): matrix metalloproteinase-9 preproprotein [K01403; EC 3.4.24.35]
* Myc (17869): myc proto-oncogene protein isoform a [K04377]
* Myd88 (17874): myeloid differentiation primary response protein MyD88 [K04729]
* Nfatc1 (18018): nuclear factor of activated T-cells, cytoplasmic 1 isoform 3 [K04446]
* Nfatc2 (18019): nuclear factor of activated T-cells, cytoplasmic 2 isoform a [K17332]
* Nfatc3 (18021): nuclear factor of activated T-cells, cytoplasmic 3 isoform 2 [K17333]
* Nfkb1 (18033): nuclear factor NF-kappa-B p105 subunit isoform 1 [K02580]
* Nfkbia (18035): NF-kappa-B inhibitor alpha [K04734]
* Nras (18176): GTPase NRas [K07828]
* Pcna (18538): proliferating cell nuclear antigen [K04802]
* Pik3ca (18706): phosphatidylinositol 4,5-bisphosphate 3-kinase catalytic subunit alpha isoform [K00922; EC 2.7.1.153]
* Pik3cd (18707): phosphatidylinositol 4,5-bisphosphate 3-kinase catalytic subunit delta isoform isoform a [K00922; EC 2.7.1.153]
* Pik3r1 (18708): phosphatidylinositol 3-kinase regulatory subunit alpha isoform 2 [K02649]
* Pik3r2 (18709): phosphatidylinositol 3-kinase regulatory subunit beta isoform 1 [K02649]
* Pik3r3 (18710): phosphatidylinositol 3-kinase regulatory subunit gamma isoform 1 [K02649]
* Prkca (18750): protein kinase C alpha type [K02677; EC 2.7.11.13]
* Prkcb (18751): protein kinase C beta type isoform 2 [K02677, K19662; EC 2.7.11.13, 2.7.11.13]
* Prkcg (18752): protein kinase C gamma type isoform 1 [K19663; EC 2.7.11.13]
* Mapk11 (19094): mitogen-activated protein kinase 11 [K04441; EC 2.7.11.24]
* Ptk2b (19229): protein-tyrosine kinase 2-beta isoform 1 [K05871; EC 2.7.10.2]
* Rb1 (19645): retinoblastoma-associated protein [K06618]
* Rela (19697): transcription factor p65 isoform 1 [K04735]
* Slc10a1 (20493): hepatic sodium/bile acid cotransporter isoform 1 [K14341]
* Sos1 (20662): son of sevenless homolog 1 [K03099]
* Sos2 (20663): son of sevenless homolog 2 [K03099]
* Src (20779): proto-oncogene tyrosine-protein kinase Src isoform 2 [K05704; EC 2.7.10.2]
* Stat1 (20846): signal transducer and activator of transcription 1 isoform 1 [K11220]
* Stat2 (20847): signal transducer and activator of transcription 2 [K11221]
* Stat3 (20848): signal transducer and activator of transcription 3 isoform 1 [K04692]
* Stat4 (20849): signal transducer and activator of transcription 4 [K11222]
* Stat5a (20850): signal transducer and activator of transcription 5A isoform 1 [K11223]
* Stat5b (20851): signal transducer and activator of transcription 5B [K11224]
* Stat6 (20852): signal transducer and transcription activator 6 [K11225]
* Creb3l2 (208647): cyclic AMP-responsive element-binding protein 3-like protein 2 [K09048]
* Creb3l3 (208677): cyclic AMP-responsive element-binding protein 3-like protein 3 [K09048]
* Tgfb1 (21803): transforming growth factor beta-1 proprotein preproprotein [K13375]
* Tgfb2 (21808): transforming growth factor beta-2 proprotein isoform 1 preproprotein [K13376]
* Tgfb3 (21809): transforming growth factor beta-3 proprotein precursor [K13377]
* Tgfbr1 (21812): TGF-beta receptor type-1 isoform 1 precursor [K04674; EC 2.7.11.30]
* Tgfbr2 (21813): TGF-beta receptor type-2 isoform 2 precursor [K04388; EC 2.7.11.30]
* Tlr4 (21898): toll-like receptor 4 precursor [K10160]
* Tnf (21926): tumor necrosis factor isoform 1 [K03156]
* Traf3 (22031): TNF receptor-associated factor 3 isoform a [K03174]
* Traf6 (22034): TNF receptor-associated factor 6 [K03175; EC 2.3.2.27]
* Trp53 (22059): cellular tumor antigen p53 isoform a [K04451]
* Vdac3 (22335): voltage-dependent anion-selective channel protein 3 isoform 2 [K15041]
* Ticam2 (225471): TIR domain-containing adapter molecule 2 [K05409]
* Ywhaq (22630): 14-3-3 protein theta [K16197]
* Ywhaz (22631): 14-3-3 protein zeta/delta isoform 1 [K16197]
* Mavs (228607): mitochondrial antiviral-signaling protein isoform 1 [K12648]
* Rigi (230073): antiviral innate immune response receptor RIG-I [K12646; EC 5.6.2.6]
* Ifna13 (230396): interferon alpha-13 precursor [K05414]
* Ifna16 (230398): interferon alpha 16 precursor [K05414]
* Creb5 (231991): cyclic AMP-responsive element-binding protein 5 isoform 1 [K09047]
* Akt3 (23797): RAC-gamma serine/threonine-protein kinase [K04456; EC 2.7.11.1]
* Tlr2 (24088): toll-like receptor 2 precursor [K10159]
* Ifna15 (242517): interferon alpha 15 precursor [K05414]
* Ifna12 (242519): interferon alpha-12 precursor [K05414]
* E2f2 (242705): transcription factor E2F2 isoform 1 [K09389]
* Map2k1 (26395): dual specificity mitogen-activated protein kinase kinase 1 isoform 1 [K04368; EC 2.7.12.2]
* Map2k2 (26396): dual specificity mitogen-activated protein kinase kinase 2 isoform 1 [K04369; EC 2.7.12.2]
* Map2k3 (26397): dual specificity mitogen-activated protein kinase kinase 3 [K04432; EC 2.7.12.2]
* Map2k4 (26398): dual specificity mitogen-activated protein kinase kinase 4 isoform b [K04430; EC 2.7.12.2]
* Map2k6 (26399): dual specificity mitogen-activated protein kinase kinase 6 isoform 1 [K04433; EC 2.7.12.2]
* Map2k7 (26400): dual specificity mitogen-activated protein kinase kinase 7 isoform 4 [K04431; EC 2.7.12.2]
* Map3k1 (26401): mitogen-activated protein kinase kinase kinase 1 [K04416; EC 2.7.11.25]
* Map3k7 (26409): mitogen-activated protein kinase kinase kinase 7 isoform A [K04427; EC 2.7.11.25]
* Mapk1 (26413): mitogen-activated protein kinase 1 [K04371; EC 2.7.11.24]
* Mapk10 (26414): mitogen-activated protein kinase 10 isoform 1 [K04440; EC 2.7.11.24]
* Mapk13 (26415): mitogen-activated protein kinase 13 [K04441; EC 2.7.11.24]
* Mapk14 (26416): mitogen-activated protein kinase 14 isoform 1 [K04441; EC 2.7.11.24]
* Mapk3 (26417): mitogen-activated protein kinase 3 [K04371; EC 2.7.11.24]
* Mapk8 (26419): mitogen-activated protein kinase 8 isoform 1 [K04440; EC 2.7.11.24]
* Mapk9 (26420): mitogen-activated protein kinase 9 isoform beta2 [K04440; EC 2.7.11.24]
* Creb3l1 (26427): cyclic AMP-responsive element-binding protein 3-like protein 1 [K09048]
* Irak4 (266632): interleukin-1 receptor-associated kinase 4 [K04733; EC 2.7.11.1]
* Mapk12 (29857): mitogen-activated protein kinase 12 isoform 1 [K04441; EC 2.7.11.24]
* Ep300 (328572): histone acetyltransferase p300 [K04498; EC 2.3.1.48]
* Ifna14 (404549): interferon alpha 14 precursor [K05414]
* Irf7 (54123): interferon regulatory factor 7 isoform 1 [K09447]
* Irf3 (54131): interferon regulatory factor 3 [K05411]
* Ywhab (54401): 14-3-3 protein beta/alpha [K16197]
* Atp6ap1 (54411): V-type proton ATPase subunit S1 isoform 1 precursor [K03662]
* Tyk2 (54721): non-receptor tyrosine-protein kinase TYK2 isoform 2 [K11219; EC 2.7.10.2]
* Tbk1 (56480): serine/threonine-protein kinase TBK1 [K05410; EC 2.7.11.10]
* Ikbke (56489): inhibitor of nuclear factor kappa-B kinase subunit epsilon [K07211; EC 2.7.11.10]
* Tab1 (66513): TGF-beta-activated kinase 1 and MAP3K7-binding protein 1 [K04403]
* Tab2 (68652): TGF-beta-activated kinase 1 and MAP3K7-binding protein 2 [K04404]
* Ifih1 (71586): interferon-induced helicase C domain-containing protein 1 isoform 1 [K12647; EC 5.6.2.6]
* Nfatc4 (73181): nuclear factor of activated T-cells, cytoplasmic 4 isoform 1 [K17334]
* Pik3cb (74769): phosphatidylinositol 4,5-bisphosphate 3-kinase catalytic subunit beta isoform [K00922; EC 2.7.1.153]
* Creb3l4 (78284): cyclic AMP-responsive element-binding protein 3-like protein 4 isoform 1 [K09048]
